inosine-5'-phosphate biosynthesis II

Organism: Zea mays Tzi8
Source: MaizeGDB_E2P2_Tzi8 E2P2 pathway table (computationally predicted pathway/genome database)

Identifier: PWY-6124
Synonyms: IMP biosynthesis II
Pathway class: Inosine-5'-phosphate Biosynthesis
Linked pathways: 5-amino-1-(5-phospho-β-D-ribosyl)imidazole -> 5-Aminoimidazole Ribonucleotide Biosynthesis
Evidence in the reference record: computational

Summary (from the reference record of this pathway):
Summary from MetaCyc: De novo biosynthesis of purines starts with the synthesis of IMP, which can be converted to all other purines. In the bacterium Escherichia coli IMP is synthesized from 5-amino-1-(5-phospho-β-D-ribosyl)imidazole in 6 steps (see inosine-5'-phosphate biosynthesis I). In eukaryotes the pathway consists of only 5 steps. The difference is in the first two steps, which are replaced in eukaryotes with a single reaction. The first 3 steps of this pathway are catalyzed in the yeast Saccharomyces cerevisiae by individual enzymes, while the last two steps are catalyzed by a single multifunctional enzyme|. Saccharomyces cerevisiae possesses two isozymes of the multifunctional enzyme, encoded by the ADE16 and ADE17 genes. While these isozymes are indistinguishable with respect to activity, cellular location and subunit structure, they do differ in expression levels, and Ade17 is the major isozyme, accounting for approximately 90% activity[PMID 10877846, 9143321].

Reaction steps:
1. 5-amino-1-(5-phospho-β-D-ribosyl)imidazole + CO2 <=> 2 H+ + 5-amino-1-(5-phospho-D-ribosyl)imidazole-4-carboxylate (EC 4.1.1.21; AIRCARBOXY-RXN)
   enzyme: phosphoribosylaminoimidazole carboxylase, encoded by Zm00042ab123440, Zm00042ab235510
2. ATP + 5-amino-1-(5-phospho-D-ribosyl)imidazole-4-carboxylate + L-aspartate => H+ + ADP + phosphate + 5'-phosphoribosyl-4-(N-succinocarboxamide)-5-aminoimidazole (EC 6.3.2.6; SAICARSYN-RXN)
   enzyme: phosphoribosylaminoimidazolesuccinocarboxamide synthase, encoded by Zm00042ab298090
3. 5'-phosphoribosyl-4-(N-succinocarboxamide)-5-aminoimidazole => fumarate + 5-amino-1-(5-phospho-D-ribosyl)imidazole-4-carboxamide (EC 4.3.2.2; AICARSYN-RXN)
   enzyme: adenylosuccinate lyase, encoded by Zm00042ab015570, Zm00042ab413790
4. an N10-formyltetrahydrofolate + 5-amino-1-(5-phospho-D-ribosyl)imidazole-4-carboxamide => a tetrahydrofolate + 5-formamido-1-(5-phospho-D-ribosyl)-imidazole-4-carboxamide (EC 2.1.2.3; AICARTRANSFORM-RXN)
   enzyme: phosphoribosylaminoimidazolecarboxamide formyltransferase, encoded by Zm00042ab072040, Zm00042ab433660
5. 5-formamido-1-(5-phospho-D-ribosyl)-imidazole-4-carboxamide => IMP + H2O (EC 3.5.4.10; IMPCYCLOHYDROLASE-RXN)
   enzyme: IMP cyclohydrolase, encoded by Zm00042ab072040, Zm00042ab433660

Genes (7): Zm00042ab123440, Zm00042ab235510, Zm00042ab298090, Zm00042ab015570, Zm00042ab413790, Zm00042ab072040, Zm00042ab433660
